Phospholipid metabolism in Litorilituus sediminis

Class: Lipid metabolism. Proteins placed by automatic annotation (unreviewed entries).

Member: acyl phosphate:glycerol-3-phosphate acyltransferase (EC 2.3.1.275). Genes: plsY (EMK97_13705, A0A4P6P6P5)
  an acyl phosphate + sn-glycerol 3-phosphate = a 1-acyl-sn-glycero-3-phosphate + phosphate [RHEA:34075]
Member: phosphate acyltransferase (EC 2.3.1.274). Genes: plsX (EMK97_01640, A0A4P6P595)
  a fatty acyl-[ACP] + phosphate = an acyl phosphate + holo-[ACP] [RHEA:42292]
